# Coenzyme metabolism > iron-sulfur cluster assembly machinery > plastidial SUF system > assembly phase

Organism: Erigeron canadensis
Source: MapMan bin assignment (PLAZA 5.0)

Coenzyme metabolism > iron-sulfur cluster assembly machinery > plastidial SUF system > assembly phase > SUF-BCD scaffold complex (3):
ECA248G0760 ECA233G2097 ECA246G3200

Coenzyme metabolism > iron-sulfur cluster assembly machinery > plastidial SUF system > assembly phase > SUF-SE sulfur transfer complex (5):
ECA246G4258, ECA234G2543, ECA240G1791, ECA232G0018, ECA236G2755

Identifier: 7.11.1.1
Parent bin: Coenzyme metabolism > iron-sulfur cluster assembly machinery > plastidial SUF system
Child terms with annotated genes: Coenzyme metabolism > iron-sulfur cluster assembly machinery > plastidial SUF system > assembly phase > SUF-BCD scaffold complex (3); Coenzyme metabolism > iron-sulfur cluster assembly machinery > plastidial SUF system > assembly phase > SUF-SE sulfur transfer complex (5)
